One subsystem of EMBL GEMs Paenibacillus donghaensis KCTC 13049, a genome-scale metabolic model of Paenibacillus donghaensis KCTC 13049: 3 reactions and 3 genes.
The model file names no subsystems; reactions are grouped by the subsystem or pathway that their identifiers have in BiGG, VMH, KEGG or MetaCyc, so a group may be only a fragment of its pathway.

1. Dihydropyrimidinase (5,6-dihydrouracil), EC 3.5.2.2
   5,6-dihydrouracil + H2O -> H+ + N-Carbamoyl-beta-alanine  (cytosol)
   Genes: WP_087916523.1

2. B-ureidopropionase, EC 3.5.1.6
   2 H+ + H2O + N-Carbamoyl-beta-alanine -> Beta-Alanine + CO2 + Ammonium  (cytosol)
   Genes: WP_087919164.1

3. Dihydrouracil dehydrogenase (NADP), EC 1.3.1.2
   5,6-dihydrouracil + NADP+ <-> H+ + NADPH + Uracil  (cytosol)
   Genes: WP_087918597.1

Genes: WP_087916523.1, WP_087918597.1, WP_087919164.1

Subsystem: Pyrimidine catabolism